Biotin biosynthesis in Trichophyton verrucosum HKI 0517

Class: Cofactor biosynthesis. Proteins placed by automatic annotation (unreviewed entries).

Other members. Genes: TRV_04743 (D4DC91), TRV_04744 (D4DC92)
